MapMan bin: RNA processing > organelle machinery > pre-mRNA splicing > mitochondrial RNA splicing > splicing factor (RUG3)
Species: Chenopodium quinoa
Database: MapMan bin assignment (PLAZA 5.0)
Identifier: 16.11.4.2.2
Parent bin: RNA processing > organelle machinery > pre-mRNA splicing > mitochondrial RNA splicing

Genes assigned to this bin (2):
- LOC110681959 (ultraviolet-B receptor UVR8-like)
- AUR62017861
